Organism: Aspergillus welwitschiae. Proteins placed by automatic annotation (unreviewed entries).

Sub-pathway: phenylpyruvate from prephenate
Step 1 of 1: prephenate dehydratase (EC 4.2.1.51). Genes: BDQ94DRAFT_12347 (A0A3F3Q7U1)
  prephenate + H(+) = 3-phenylpyruvate + CO2 + H2O [RHEA:21648]

Pathway: L-phenylalanine biosynthesis (amino-acid biosynthesis) in Aspergillus welwitschiae.
